SNARE interactions in vesicular transport - Hippoglossus stenolepis (Pacific halibut)
KEGG pathway hsp04130
Organism: Hippoglossus stenolepis (Pacific halibut) (Eukaryotes > Animals > Fishes > other Teleostei)
Projected from a reference pathway through KEGG orthologs, so not all of it need apply to this organism.
Class: Genetic Information Processing > Folding, sorting and degradation

[Interactions and regulation (reference wiring, genes placed by orthology)]
* vamp2 group (vamp2, vamp1a, vamp3, 118113260 [VAMP1]) activates the complex of 118116265 [SNAP23] + stx1a group (stx1a, stx3b, stx3a, stx2b, stx1b, stx4, 118125765 [STX1B_2_3]).
* vamp4 activates the complex of 118116265 [SNAP23] + stx1a group.
* vamp4 activates the complex of stx16 + stx6 + vti1a/vti1b.
* ykt6 activates the complex of vti1a/vti1b + stx8 + stx7l.
* bet1l/bet1 activates the complex of sec22ba/sec22bb + gosr2 + stx5a.
* sec22ba/sec22bb activates the complex of bnip1a/bnip1b + use1 + stx18.

[Genes]
* stx1a (118106328): syntaxin 1A [K04560]
* stx3b (118112568): syntaxin 1B/2/3 [K08486]
* stx3a (118115573): syntaxin 1B/2/3 [K08486]
* stx2b (118115682): syntaxin 1B/2/3 [K08486]
* stx1b (118123287): syntaxin 1B/2/3 [K08486]
* 118125765: syntaxin 1B/2/3 [K08486]
* stx11b.1 (118099028): syntaxin 11 [K08487]
* 118099030: syntaxin 11 [K08487]
* 118116726: syntaxin 11 [K08487]
* stx11a (118116984): syntaxin 11 [K08487]
* stx19 (118120560): syntaxin 11 [K08487]
* stx7l (118099652): syntaxin 7 [K08488]
* stx16 (118105209): syntaxin 16 [K08489]
* stx5a (118112481): syntaxin 5 [K08490]
* stx17 (118114346): syntaxin 17 [K08491]
* stx18 (118104905): syntaxin 18 [K08492]
* vti1a (118100154): vesicle transport through interaction with t-SNAREs 1 [K08493]
* vti1b (118116943): vesicle transport through interaction with t-SNAREs 1 [K08493]
* gosr1 (118106222): Golgi SNAP receptor complex member 1 [K08495]
* 118122537: Golgi SNAP receptor complex member 1 [K08495]
* gosr2 (118123106): Golgi SNAP receptor complex member 2 [K08496]
* bnip1a (118112292): protein transport protein SEC20 [K08497]
* bnip1b (118121780): protein transport protein SEC20 [K08497]
* stx6 (118121502): syntaxin 6 [K08498]
* stx8 (118119704): syntaxin 8 [K08501]
* bet1l (118110134): blocked early in transport 1 [K08504]
* bet1 (118124772): blocked early in transport 1 [K08504]
* use1 (118121420): unconventional SNARE in the endoplasmic reticulum protein 1 [K08507]
* 118116265: synaptosomal-associated protein 23 [K08508]
* snap29 (118114975): synaptosomal-associated protein 29 [K08509]
* 118113260: vesicle-associated membrane protein 1 [K08510]
* vamp8 (118115328): vesicle-associated membrane protein 8 [K08512]
* si:ch73-234b20.5 (118125485): vesicle-associated membrane protein 8 [K08512]
* vamp4 (118121160): vesicle-associated membrane protein 4 [K08513]
* vamp5 (118115312): vesicle-associated membrane protein 5 [K08514]
* vamp7 (118112590): vesicle-associated membrane protein 7 [K08515]
* ykt6 (118115141): synaptobrevin homolog YKT6 [K08516]
* sec22ba (118117779): vesicle transport protein SEC22 [K08517]
* sec22bb (124854797): vesicle transport protein SEC22 [K08517]
* stx4 (118100508): syntaxin 4 [K13502]
* vamp2 (118122704): vesicle-associated membrane protein 2 [K13504]
* vamp1a (118124672): vesicle-associated membrane protein 2 [K13504]
* vamp3 (118104881): vesicle-associated membrane protein 3 [K13505]
